UDP-N-acetyl-alpha-D-glucosamine biosynthesis in Cereibacter azotoformans

Class: Nucleotide-sugar biosynthesis. Proteins placed by automatic annotation (unreviewed entries).

Sub-pathway: UDP-N-acetyl-alpha-D-glucosamine from N-acetyl-alpha-D-glucosamine 1-phosphate
Step 1 of 1: UDP-N-acetylglucosamine diphosphorylase (EC 2.7.7.23); glucosamine-1-phosphate N-acetyltransferase (EC 2.3.1.157). Genes: glmU (C8J28_10465, A0A2T5KAZ4)
  N-acetyl-alpha-D-glucosamine 1-phosphate + UTP + H(+) = UDP-N-acetyl-alpha-D-glucosamine + diphosphate [RHEA:13509]
  alpha-D-glucosamine 1-phosphate + acetyl-CoA = N-acetyl-alpha-D-glucosamine 1-phosphate + CoA + H(+) [RHEA:13725]
